N(7)-methylguanine-tRNA biosynthesis in Salibacter halophilus

Class: tRNA modification. Proteins placed by automatic annotation (unreviewed entries).

Member: tRNA (guanine(46)-N(7))-methyltransferase (EC 2.1.1.33). Genes: trmB (F3059_11790, A0A6N6M4F4)
  guanosine(46) in tRNA + S-adenosyl-L-methionine = N(7)-methylguanosine(46) in tRNA + S-adenosyl-L-homocysteine [RHEA:42708]
